Non-phosphorylated Entner-Doudoroff pathway in Steroidobacter denitrificans DSM 18526

Genome GCF_001579945.1 (Gammaproteobacteria); 5 of 11 orthologous groups present.

- Gdh, Glucose 1-dehydrogenase (COG1063; EC 1.1.1.47): ACG33_RS02360 (WP_066918380.1, 366 aa), ACG33_RS03600 (WP_066918761.1, 379 aa), ACG33_RS07350 (WP_083537209.1, 746 aa), ACG33_RS07890 (WP_066920175.1, 351 aa)
  (1) D-glucose + NADP(+) = D-glucono-1,5-lactone + NADPH + H(+). (2) D-glucose + NAD(+) = D-glucono-1,5-lactone + NADH + H(+)
- Gld, Glucose 1-dehydrogenase (COG2303; EC 1.1.5.9): ACG33_RS07460 (WP_168160043.1, 309 aa), ACG33_RS07475 (WP_066920029.1, 238 aa), ACG33_RS12670 (WP_066921715.1, 535 aa)
  a quinone + D-glucose = D-glucono-1,5-lactone + a quinol
- CutA, Glyceraldehyde dehydrogenase large chain (COG1529; EC 1.2.99.8): ACG33_RS03395 (WP_168160004.1, 805 aa)
  D-glyceraldehyde + A + H2O = (R)-glycerate + AH2 + H(+)
- CutB, Glyceraldehyde dehydrogenase medium chain (COG1319; EC 1.2.99.8): ACG33_RS03380 (WP_066918678.1, 295 aa)
  D-glyceraldehyde + A + H2O = (R)-glycerate + AH2 + H(+)
- CutC, Glyceraldehyde dehydrogenase small chain (COG2080; EC 1.2.99.8): ACG33_RS03375 (WP_083536403.1, 165 aa)
  D-glyceraldehyde + A + H2O = (R)-glycerate + AH2 + H(+)
Not found in this genome: Gnl (COG3386), GntK (COG3265), GntF (COG1070), Gad (COG4948), GckA (COG2379), GarK (COG1929)
